Disease: first-degree atrioventricular block
Species: Mus musculus
Database: Rat Genome Database disease ontology annotations
Description: An atrioventricular block that is characterized by prolonged PR interval on electrocardiogram caused by delayed conduction from atria to ventricles through the atrioventricular node.
Identifier: DOID:0050821
Parent terms: is a atrioventricular block
Evidence codes: ISO sequence orthology

Genes annotated directly (2):
- Kcnj16 (potassium inwardly-rectifying channel, subfamily J, member 16): ISO from ClinVar PMID:25741868
- Creld1 (cysteine-rich with EGF-like domains 1): ISO from ClinVar PMID:25741868
